Carbon fixation in photosynthetic organisms - Aromatoleum aromaticum
KEGG pathway eba00710
Organism: Aromatoleum aromaticum (Prokaryotes > Bacteria > Betaproteobacteria > Aromatoleum)
Derived from the reference map by orthology, which does not show that the pathway is active here.
Class: Metabolism > Energy metabolism

[CAM (Crassulacean acid metabolism), dark (module M00168, complete in this genome)]
(1) Phosphoenolpyruvate + CO2 => Oxaloacetate. Orthophosphate + Oxaloacetate <=> H2O + Phosphoenolpyruvate + CO2 (R00345, EC 4.1.1.31). Catalysed by phosphoenolpyruvate carboxylase: ppc (ebA1167).
(2) Oxaloacetate => (S)-Malate. (S)-Malate + NAD+ <=> Oxaloacetate + NADH + H+ (R00342, EC 1.1.1.37). Catalysed by malate dehydrogenase: mdh (ebA6695).

[Reductive pentose phosphate cycle (Calvin cycle) (module M00165, partly present)]
(1) CO2 + D-Ribulose 1,5-bisphosphate => 3-Phospho-D-glycerate. Reaction R00024. No gene is listed for this step.
(2) 3-Phospho-D-glycerate => 3-Phospho-D-glyceroyl phosphate. ATP + 3-Phospho-D-glycerate <=> ADP + 3-Phospho-D-glyceroyl phosphate (R01512, EC 2.7.2.3). Catalysed by phosphoglycerate kinase: pgk (ebA1103).
(3) 3-Phospho-D-glyceroyl phosphate => D-Glyceraldehyde 3-phosphate. D-Glyceraldehyde 3-phosphate + Orthophosphate + NAD+ <=> 3-Phospho-D-glyceroyl phosphate + NADH + H+ (R01061, EC 1.2.1.12). Catalysed by glyceraldehyde 3-phosphate dehydrogenase (phosphorylating): gapA (ebA1102).
(4) D-Glyceraldehyde 3-phosphate <=> Glycerone phosphate (R01015, EC 5.3.1.1). Catalysed by triosephosphate isomerase (TIM): tpiA (ebA4831).
(5) D-Glyceraldehyde 3-phosphate + Glycerone phosphate => D-Fructose 1,6-bisphosphate. D-Fructose 1,6-bisphosphate <=> Glycerone phosphate + D-Glyceraldehyde 3-phosphate (R01068, EC 4.1.2.13). Catalysed by fructose-bisphosphate aldolase, class II: fbaA (ebA1107).
(6) D-Fructose 1,6-bisphosphate => D-Fructose 6-phosphate. D-Fructose 1,6-bisphosphate + H2O <=> D-Fructose 6-phosphate + Orthophosphate (R00762, EC 3.1.3.11). Catalysed by fructose-1,6-bisphosphatase I: fbp (ebA1191).
(7) D-Fructose 6-phosphate + D-Glyceraldehyde 3-phosphate <=> D-Erythrose 4-phosphate + D-Xylulose 5-phosphate (R01067, EC 2.2.1.1). Catalysed by transketolase: tktA (ebA1101).
(8) D-Erythrose 4-phosphate + Glycerone phosphate => Sedoheptulose 1,7-bisphosphate. Sedoheptulose 1,7-bisphosphate <=> Glycerone phosphate + D-Erythrose 4-phosphate (R01829, EC 4.1.2.13). Catalysed by fructose-bisphosphate aldolase, class II: fbaA.
(9) From the product of step 7: D-Erythrose 4-phosphate + D-Fructose 6-phosphate => Sedoheptulose 7-phosphate + D-Glyceraldehyde 3-phosphate. Sedoheptulose 7-phosphate + D-Glyceraldehyde 3-phosphate <=> D-Erythrose 4-phosphate + D-Fructose 6-phosphate (R08575, EC 2.2.1.2). Catalysed by transaldolase: talA (ebA4676).
(10) From the product of step 8: Sedoheptulose 1,7-bisphosphate => Sedoheptulose 7-phosphate. Reaction R01845. No gene is listed for this step.
(11) Sedoheptulose 7-phosphate + D-Glyceraldehyde 3-phosphate <=> D-Ribose 5-phosphate + D-Xylulose 5-phosphate (R01641, EC 2.2.1.1). Catalysed by transketolase: tktA.
(12) D-Ribose 5-phosphate <=> D-Ribulose 5-phosphate (R01056, EC 5.3.1.6). Catalysed by ribose 5-phosphate isomerase A: rpiA (ebA1080).
(13) From the product of step 11: D-Xylulose 5-phosphate => D-Ribulose 5-phosphate. D-Ribulose 5-phosphate <=> D-Xylulose 5-phosphate (R01529, EC 5.1.3.1). Catalysed by ribulose-phosphate 3-epimerase: rpe (ebA4173).
(14) D-Ribulose 5-phosphate => D-Ribulose 1,5-bisphosphate. ATP + D-Ribulose 5-phosphate <=> ADP + D-Ribulose 1,5-bisphosphate (R01523, EC 2.7.1.19). Catalysed by phosphoribulokinase: prk (ebA1099).

[Further reactions]
(S)-Malate <=> Pyruvate + CO2. (S)-Malate + NADP+ <=> Pyruvate + CO2 + NADPH + H+ (R00216, EC 1.1.1.40). Catalysed by malate dehydrogenase (oxaloacetate-decarboxylating)(NADP+): maeB2 (ebA4043), maeB1 (ebA4392).

[Modules complete in this genome]
CAM (Crassulacean acid metabolism), dark (M00168)
